Organism: Enhydrobacter bin 2004, genome GCF_030246845.1 (Alphaproteobacteria); 6 of 8 orthologous groups of one pathway present.

- PdxB, 4-phosphoerythronate dehydrogenase (COG1052; EC 1.1.1.290): OJF58_RS02410 (WP_300781477.1, 335 aa), OJF58_RS10380 (WP_300784040.1, 338 aa), OJF58_RS10585 (WP_300784111.1, 331 aa), OJF58_RS22270 (WP_300779977.1, 331 aa), OJF58_RS25435 (WP_300780659.1, 326 aa)
- dxs, Deoxyxylulose-5-phosphate synthase (COG1154; EC 2.2.1.7): OJF58_RS25865 (WP_300780750.1, 637 aa)
- pdxA, 4-hydroxy-L-threonine phosphate dehydrogenase PdxA (COG1995; EC 1.1.1.262): OJF58_RS24265 (WP_300780444.1, 334 aa), OJF58_RS25595 (WP_300780691.1, 343 aa), OJF58_RS26855 (WP_300780963.1, 309 aa)
- pdxJ, Pyridoxine 5'-phosphate synthase PdxJ (COG0854; EC 2.6.99.2): OJF58_RS21275 (WP_300779764.1, 249 aa)
- pdxK, Pyridoxal/pyridoxine/pyridoxamine kinase (COG2240; EC 2.7.1.35): OJF58_RS11255 (WP_300784325.1, 283 aa)
- pdxH, Pyridoxine/pyridoxamine 5'-phosphate oxidase (COG0259; EC 1.4.3.5): OJF58_RS19810 (WP_300779470.1, 197 aa)
Not found in this genome: SNZ1 (COG0214), SNZ2 (COG0311)

Pathway or system: Pyridoxal phosphate biosynthesis.
